Organism: Anatilimnocola aggregata. Proteins placed by automatic annotation (unreviewed entries).

Sub-pathway: sulfite from sulfate
Step 1 of 3: sulfate adenylyltransferase (EC 2.7.7.4). Genes: cysD_2 (ETAA8_70110, A0A517YNR2)
  sulfate + ATP + H(+) = adenosine 5'-phosphosulfate + diphosphate [RHEA:18133]
Step 1 of 3: sulfate adenylyltransferase (EC 2.7.7.4); adenylyl-sulfate kinase (EC 2.7.1.25). Genes: cysNC_2 (ETAA8_70090, A0A517YNP4)
  sulfate + ATP + H(+) = adenosine 5'-phosphosulfate + diphosphate [RHEA:18133]
  adenosine 5'-phosphosulfate + ATP = 3'-phosphoadenylyl sulfate + ADP + H(+) [RHEA:24152]
Step 2 of 3: adenylyl-sulfate kinase (EC 2.7.1.25). Genes: cysC (ETAA8_63800, A0A517YLX4)
  adenosine 5'-phosphosulfate + ATP = 3'-phosphoadenylyl sulfate + ADP + H(+) [RHEA:24152]

Pathway: hydrogen sulfide biosynthesis (sulfur metabolism) in Anatilimnocola aggregata.
